MapMan bin: 6 > 3 > 3 > 2
Species: Solanum tuberosum
Database: MapMan bin assignment (Mercator4 v7, UniTato)
Identifier: 6.3.3.2
Parent bin: Nucleotide metabolism > deoxynucleotides > catabolism

Genes assigned to this bin (3):
- Soltu.DM.01G037290
- Soltu.DM.01G039750
- Soltu.DM.04G035220
